# RNA biosynthesis > transcriptional regulation > transcription factor (VOZ)

Organism: Acer truncatum
Source: MapMan bin assignment (PLAZA 5.0)

Genes assigned to this bin (2):
- Atru.chr10.1769
- Atru.chr6.2846

Identifier: 15.5.34
Parent bin: RNA biosynthesis > transcriptional regulation
